A KEGG organism pathway
Organism: Petroclostridium sp. X23 (Prokaryotes > Bacteria > Clostridia > Petroclostridium)
Projected from a reference pathway through KEGG orthologs, so not all of it need apply to this organism.

Interactions and regulation (reference wiring, genes placed by orthology)
Sulfate/Thiosulfate is linked to the complex of QKW49_16920 [cysA] + cysW + cysT (relation type not given).
Orthophosphate is linked to the complex of pstB + pstA + pstC + QKW49_11155 [pstS] (relation type not given).
Tungstate is linked to the complex of QKW49_23950 [tupC] + QKW49_23945 [tupB] + QKW49_23940 [tupA] (relation type not given).
L-Glutamine is linked to QKW49_12220 [glnQ] (relation type not given).
Teichoic acid is linked to the complex of QKW49_16450 [tagH] + QKW49_16445 [tagG] (relation type not given).
Alkanesulfonate is linked to QKW49_09025 [ssuB] group (QKW49_09025 [ssuB], QKW49_09630 [ssuB], QKW49_13330 [ssuB], QKW49_13335 [ssuB], QKW49_23320 [ssuB]) (relation type not given).
Bacitracin is linked to the complex of QKW49_02850 [bcrA] + QKW49_02840 [bcrB]/QKW49_02845 [bcrB] (relation type not given).
Fe3+ is linked to the complex of QKW49_23700 [afuC] + QKW49_23695 [afuB] + QKW49_23690 [afuA] (relation type not given).
Molybdate is linked to the complex of QKW49_17930 [modC]/QKW49_23560 [modC] + modB/QKW49_23555 [modB] + modA (relation type not given).
L-Cystine is linked to QKW49_04280 [tcyA] (relation type not given).
L-Arginine/L-Lysine/L-Histidine is linked to the complex of QKW49_12230 [artP] + QKW49_12225 [artQ] (relation type not given).
S-Methyl-L-cysteine is linked to the complex of QKW49_04270 [yxeO] + QKW49_04275 [yxeN] (relation type not given).
Ciprofloxacin/Norfloxacin/Moxifloxacin is linked to the complex of QKW49_18590 [fluoroquinolone transport system ATP-binding protein] + QKW49_18595 [fluoroquinolone transport system permease protein] + QKW49_18600 [fluoroquinolone transport system permease protein] (relation type not given).
Maltose/Maltodextrin is linked to ugpC/QKW49_10590 [msmX] (relation type not given).
Betaine/Choline/L-Proline is linked to the complex of QKW49_19620 [opuA] + QKW49_19625 [opuBD]/QKW49_19630 [opuBD] + QKW49_19635 [opuC] (relation type not given).
Galactose oligosaccharide/Cyclomaltodextrin/Maltodextrin is linked to ugpC/QKW49_10590 [msmX] (relation type not given).
L-Valine/L-Leucine/L-Isoleucine is linked to the complex of QKW49_09530 [livF] group (QKW49_09530 [livF], QKW49_11325 [livF], QKW49_11380 [livF], QKW49_12570 [livF], QKW49_17715 [livF], QKW49_19255 [livF], QKW49_19655 [livF], QKW49_19925 [livF]) + QKW49_09535 [livG] group (QKW49_09535 [livG], QKW49_11330 [livG], QKW49_11385 [livG], QKW49_12580 [livG], QKW49_17710 [livG], QKW49_19250 [livG], QKW49_19660 [livG], QKW49_19920 [livG]) + QKW49_11335 [livM] group (QKW49_11335 [livM], QKW49_11390 [livM], QKW49_12585 [livM], QKW49_17705 [livM], QKW49_19245 [livM], QKW49_19665 [livM], QKW49_19915 [livM]) + QKW49_09540 [livH] group (QKW49_09540 [livH], QKW49_11340 [livH], QKW49_11395 [livH], QKW49_12590 [livH], QKW49_17700 [livH], QKW49_19240 [livH], QKW49_19670 [livH], QKW49_19910 [livH]) + QKW49_09545 [livK] group (QKW49_09545 [livK], QKW49_11345 [livK], QKW49_11400 [livK], QKW49_12595 [livK], QKW49_17695 [livK], QKW49_18430 [livK], QKW49_19260 [livK], QKW49_19675 [livK], QKW49_23820 [livK]) (relation type not given).
Melibiose/Raffinose/Isomaltotriose is linked to ugpC/QKW49_10590 [msmX] (relation type not given).
Mannitol/D-Sorbitol is linked to ugpC/QKW49_10590 [msmX] (relation type not given).
Sucrose/Maltose/alpha,alpha-Trehalose is linked to ugpC/QKW49_10590 [msmX] (relation type not given).
Glutathione is linked to the complex of QKW49_05030 [gsiC] + QKW49_05020 [gsiB] (relation type not given).
Cellobiose is linked to ugpC/QKW49_10590 [msmX] (relation type not given).
alpha-1,5-L-Arabinobiose/alpha-1,5-L-Arabinotriose/alpha-1,5-L-Arabinotetraose is linked to ugpC/QKW49_10590 [msmX] (relation type not given).
Chitobiose is linked to ugpC/QKW49_10590 [msmX] (relation type not given).
Fe(III)dicitrate is linked to QKW49_23280 [fecB] (relation type not given).
D-Glucose/D-Mannose is linked to ugpC/QKW49_10590 [msmX] (relation type not given).
Adenosine/Inosine/Uridine is linked to the complex of QKW49_11260 [bmpA] + QKW49_11255 [nupC] + QKW49_11245 [nupA] + QKW49_11250 [nupB] (relation type not given).
Zinc cation is linked to the complex of QKW49_01825 [znuC] + QKW49_01820 [znuB] + QKW49_01830 [znuA] (relation type not given).
AI-2/D-Ribose/D-Xylose is linked to the complex of gguA group (gguA, QKW49_06460 [rbsA], QKW49_07285 [rbsA], QKW49_07315 [rbsA], QKW49_08605 [rbsA], QKW49_13250 [rbsA], QKW49_13290 [rbsA], QKW49_15685 [rbsA], QKW49_15695 [rbsA], QKW49_20005 [rbsA], QKW49_22360 [rbsA], QKW49_25170 [rbsA]) + rbsC group (rbsC, QKW49_01015 [rbsC], QKW49_01020 [rbsC], QKW49_06450 [rbsC], QKW49_06455 [rbsC], QKW49_07275 [rbsC], QKW49_07280 [rbsC], QKW49_08600 [rbsC], QKW49_08640 [rbsC], QKW49_13245 [rbsC], QKW49_13285 [rbsC], QKW49_15690 [rbsC], QKW49_15700 [rbsC], QKW49_15705 [rbsC], QKW49_15725 [rbsC], QKW49_19490 [rbsC], QKW49_20010 [rbsC], QKW49_20055 [rbsC], QKW49_20620 [rbsC], QKW49_20630 [rbsC], QKW49_22365 [rbsC], QKW49_25175 [rbsC], QKW49_25180 [rbsC]) + QKW49_01010 [rbsB] group (QKW49_01010 [rbsB], QKW49_06415 [rbsB], QKW49_06435 [rbsB], QKW49_06465 [rbsB], QKW49_08610 [rbsB], QKW49_08630 [rbsB], QKW49_10025 [rbsB], QKW49_13240 [rbsB], QKW49_13280 [rbsB], QKW49_15720 [rbsB], QKW49_19975 [rbsB], QKW49_20060 [rbsB], QKW49_20075 [rbsB], QKW49_20610 [rbsB], QKW49_22350 [rbsB], QKW49_25165 [rbsB]) (relation type not given).
Cobalt ion is linked to the complex of cbiQ + cbiM/QKW49_15915 [cbiM] + QKW49_13575 [cbiO]/QKW49_15825 [cbiO]/QKW49_15930 [cbiO] + QKW49_13585 [cbiN]/QKW49_15920 [cbiN] (relation type not given).
Nickel is linked to the complex of cbiQ + cbiM/QKW49_15915 [cbiM] + QKW49_13575 [cbiO]/QKW49_15825 [cbiO]/QKW49_15930 [cbiO] (relation type not given).
Biotin is linked to QKW49_13715 [bioY] (relation type not given).
D-Rhamnose is linked to the complex of QKW49_19485 [rhaT]/QKW49_20615 [rhaT] + QKW49_15710 [rhaS] (relation type not given).
Biotin is linked to the complex of QKW49_06215 [ecfT]/QKW49_12360 [ecfT]/QKW49_18400 [ecfT] + QKW49_06225 [ecfA1]/QKW49_12370 [ecfA1]/QKW49_18390 [ecfA1] + QKW49_13715 [bioY] + QKW49_06220 [ecfA2]/QKW49_12365 [ecfA2]/QKW49_18395 [ecfA2] (relation type not given).
myo-Inositol is linked to the complex of QKW49_13140 [inositol transport system ATP-binding protein] + QKW49_13135 [inositol transport system permease protein] + QKW49_13130 [inositol transport system substrate-binding protein] (relation type not given).
Inositol 1-phosphate is linked to QKW49_10595 [inoK] (relation type not given).

Genes
QKW49_16905: sulfate ABC transporter substrate-binding protein [K23163]
cysT (QKW49_16910): sulfate ABC transporter permease subunit CysT [K02046]
cysW (QKW49_16915): sulfate ABC transporter permease subunit CysW [K02047]
QKW49_16920: sulfate/molybdate ABC transporter ATP-binding protein [K02045; EC 7.3.2.3]
QKW49_23940: substrate-binding domain-containing protein [K05772]
QKW49_23945: ABC transporter permease [K05773]
QKW49_23950: ATP-binding cassette domain-containing protein [K06857; EC 7.3.2.6]
QKW49_09025: ABC transporter ATP-binding protein [K15555; EC 7.6.2.14]
QKW49_09630: ABC transporter ATP-binding protein [K15555; EC 7.6.2.14]
QKW49_13330: ABC transporter ATP-binding protein [K15555; EC 7.6.2.14]
QKW49_13335: ABC transporter ATP-binding protein [K15555; EC 7.6.2.14]
QKW49_23320: ABC transporter ATP-binding protein [K15555; EC 7.6.2.14]
modA (QKW49_17920): molybdate ABC transporter substrate-binding protein [K02020]
modA (QKW49_23550): molybdate ABC transporter substrate-binding protein [K02020]
modB (QKW49_17925): molybdate ABC transporter permease subunit [K02018]
QKW49_23555: ABC transporter permease [K02018]
QKW49_17930: sulfate/molybdate ABC transporter ATP-binding protein [K02017; EC 7.3.2.5]
QKW49_23560: ATP-binding cassette domain-containing protein [K02017; EC 7.3.2.5]
QKW49_23690: ABC transporter substrate-binding protein [K02012]
QKW49_23695: iron ABC transporter permease [K02011]
QKW49_23700: ABC transporter ATP-binding protein [K02010; EC 7.2.2.7]
QKW49_19635: glycine betaine ABC transporter substrate-binding protein [K05845]
QKW49_19625: ABC transporter permease [K05846]
QKW49_19630: ABC transporter permease [K05846]
QKW49_19620: ABC transporter ATP-binding protein [K05847; EC 7.6.2.9]
QKW49_10590: ABC transporter ATP-binding protein [K10112; EC 7.5.2.-]
ugpC (QKW49_13550): sn-glycerol-3-phosphate ABC transporter ATP-binding protein UgpC [K10112; EC 7.5.2.-]
QKW49_11260: BMP family ABC transporter substrate-binding protein [K07335]
QKW49_11250: ABC transporter permease [K23535]
QKW49_11255: ABC transporter permease [K23536]
QKW49_11245: ABC transporter ATP-binding protein [K23537]
QKW49_01010: ABC transporter substrate-binding protein [K10439]
QKW49_06415: substrate-binding domain-containing protein [K10439]
QKW49_06435: ABC transporter substrate-binding protein [K10439]
QKW49_06465: substrate-binding domain-containing protein [K10439]
QKW49_08610: substrate-binding domain-containing protein [K10439]
QKW49_08630: substrate-binding domain-containing protein [K10439]
QKW49_10025: sugar ABC transporter substrate-binding protein [K10439]
QKW49_13240: substrate-binding domain-containing protein [K10439]
QKW49_13280: ABC transporter substrate-binding protein [K10439]
QKW49_15720: substrate-binding domain-containing protein [K10439]
QKW49_19975: sugar ABC transporter substrate-binding protein [K10439]
QKW49_20060: ABC transporter substrate-binding protein [K10439]
QKW49_20075: substrate-binding domain-containing protein [K10439]
QKW49_20610: ABC transporter substrate-binding protein [K10439]
QKW49_22350: substrate-binding domain-containing protein [K10439]
QKW49_25165: ABC transporter substrate-binding protein [K10439]
QKW49_01015: ATP-binding cassette domain-containing protein [K10440]
QKW49_01020: ABC transporter permease [K10440]
QKW49_06450: ABC transporter permease [K10440]
QKW49_06455: ABC transporter permease [K10440]
QKW49_07275: ABC transporter permease [K10440]
QKW49_07280: ABC transporter permease [K10440]
QKW49_08600: ABC transporter permease [K10440]
QKW49_08640: ABC transporter permease [K10440]
rbsC (QKW49_10015): ribose ABC transporter permease [K10440]
QKW49_13245: ribose ABC transporter permease [K10440]
QKW49_13285: ABC transporter permease [K10440]
QKW49_15690: ABC transporter permease [K10440]
QKW49_15700: ABC transporter permease [K10440]
QKW49_15705: ABC transporter permease [K10440]
QKW49_15725: ABC transporter permease [K10440]
QKW49_19490: ABC transporter permease [K10440]
QKW49_20010: ABC transporter permease [K10440]
QKW49_20055: ABC transporter permease [K10440]
QKW49_20620: ABC transporter permease [K10440]
QKW49_20630: ABC transporter permease [K10440]
QKW49_22365: ABC transporter permease [K10440]
QKW49_25175: ABC transporter permease [K10440]
QKW49_25180: ABC transporter permease [K10440]
QKW49_06460: sugar ABC transporter ATP-binding protein [K10441; EC 7.5.2.7]
QKW49_07285: sugar ABC transporter ATP-binding protein [K10441; EC 7.5.2.7]
QKW49_07315: sugar ABC transporter ATP-binding protein [K10441; EC 7.5.2.7]
QKW49_08605: sugar ABC transporter ATP-binding protein [K10441; EC 7.5.2.7]
gguA (QKW49_08635): sugar ABC transporter ATP-binding protein [K10441; EC 7.5.2.7]
gguA (QKW49_10020): sugar ABC transporter ATP-binding protein [K10441; EC 7.5.2.7]
QKW49_13250: sugar ABC transporter ATP-binding protein [K10441; EC 7.5.2.7]
QKW49_13290: sugar ABC transporter ATP-binding protein [K10441; EC 7.5.2.7]
QKW49_15685: sugar ABC transporter ATP-binding protein [K10441; EC 7.5.2.7]
QKW49_15695: sugar ABC transporter ATP-binding protein [K10441; EC 7.5.2.7]
QKW49_20005: sugar ABC transporter ATP-binding protein [K10441; EC 7.5.2.7]
gguA (QKW49_20050): sugar ABC transporter ATP-binding protein [K10441; EC 7.5.2.7]
QKW49_22360: sugar ABC transporter ATP-binding protein [K10441; EC 7.5.2.7]
QKW49_25170: sugar ABC transporter ATP-binding protein [K10441; EC 7.5.2.7]
QKW49_15710: substrate-binding domain-containing protein [K10559]
QKW49_19485: sugar ABC transporter ATP-binding protein [K10562; EC 7.5.2.-]
QKW49_20615: sugar ABC transporter ATP-binding protein [K10562; EC 7.5.2.-]
QKW49_13130: sugar ABC transporter substrate-binding protein [K17213]
QKW49_13135: ABC transporter permease [K17214]
QKW49_13140: sugar ABC transporter ATP-binding protein [K17215]
QKW49_10595: ABC transporter ATP-binding protein [K17240]
QKW49_11155: PstS family phosphate ABC transporter substrate-binding protein [K02040]
pstC (QKW49_11150): phosphate ABC transporter permease subunit PstC [K02037]
pstA (QKW49_11145): phosphate ABC transporter permease PstA [K02038]
pstB (QKW49_11135): phosphate ABC transporter ATP-binding protein PstB [K02036; EC 7.3.2.1]
QKW49_12220: amino acid ABC transporter ATP-binding protein [K10038; EC 7.4.2.1]
QKW49_04280: transporter substrate-binding domain-containing protein [K02424]
QKW49_04275: amino acid ABC transporter permease [K16962]
QKW49_04270: amino acid ABC transporter ATP-binding protein [K16963]
QKW49_12230: basic amino acid ABC transporter substrate-binding protein [K23059]
QKW49_12225: amino acid ABC transporter permease [K17077]
QKW49_09545: ABC transporter substrate-binding protein [K01999]
QKW49_11345: ABC transporter substrate-binding protein [K01999]
QKW49_11400: ABC transporter substrate-binding protein [K01999]
QKW49_12595: ABC transporter substrate-binding protein [K01999]
QKW49_17695: ABC transporter substrate-binding protein [K01999]
QKW49_18430: ABC transporter substrate-binding protein [K01999]
QKW49_19260: ABC transporter substrate-binding protein [K01999]
QKW49_19675: ABC transporter substrate-binding protein [K01999]
QKW49_23820: ABC transporter substrate-binding protein [K01999]
QKW49_09540: branched-chain amino acid ABC transporter permease [K01997]
QKW49_11340: branched-chain amino acid ABC transporter permease [K01997]
QKW49_11395: branched-chain amino acid ABC transporter permease [K01997]
QKW49_12590: branched-chain amino acid ABC transporter permease [K01997]
QKW49_17700: branched-chain amino acid ABC transporter permease [K01997]
QKW49_19240: branched-chain amino acid ABC transporter permease [K01997]
QKW49_19670: branched-chain amino acid ABC transporter permease [K01997]
QKW49_19910: branched-chain amino acid ABC transporter permease [K01997]
QKW49_09535: branched-chain amino acid ABC transporter ATP-binding protein/permease [K01995]
QKW49_11335: branched-chain amino acid ABC transporter permease [K01998]
QKW49_11390: branched-chain amino acid ABC transporter permease [K01998]
QKW49_12585: branched-chain amino acid ABC transporter permease [K01998]
QKW49_17705: branched-chain amino acid ABC transporter permease [K01998]
QKW49_19245: branched-chain amino acid ABC transporter permease [K01998]
QKW49_19665: branched-chain amino acid ABC transporter permease [K01998]
QKW49_19915: branched-chain amino acid ABC transporter permease [K01998]
QKW49_11330: ABC transporter ATP-binding protein [K01995]
QKW49_11385: ABC transporter ATP-binding protein [K01995]
QKW49_12580: ABC transporter ATP-binding protein [K01995]
QKW49_17710: ABC transporter ATP-binding protein [K01995]
QKW49_19250: ABC transporter ATP-binding protein [K01995]
QKW49_19660: ABC transporter ATP-binding protein [K01995]
QKW49_19920: ABC transporter ATP-binding protein [K01995]
QKW49_09530: ABC transporter ATP-binding protein [K01996]
QKW49_11325: ABC transporter ATP-binding protein [K01996]
QKW49_11380: ABC transporter ATP-binding protein [K01996]
QKW49_12570: ABC transporter ATP-binding protein [K01996]
QKW49_17715: ABC transporter ATP-binding protein [K01996]
QKW49_19255: ABC transporter ATP-binding protein [K01996]
QKW49_19655: ABC transporter ATP-binding protein [K01996]
QKW49_19925: ABC transporter ATP-binding protein [K01996]
QKW49_05020: ABC transporter substrate-binding protein [K13889]
QKW49_05030: ABC transporter permease [K13890]
QKW49_23280: ABC transporter substrate-binding protein [K23181]
QKW49_01830: zinc ABC transporter substrate-binding protein [K09815]
QKW49_01820: metal ABC transporter permease [K09816]
QKW49_01825: ABC transporter ATP-binding protein [K09817; EC 7.2.2.20]
QKW49_13585: PDGLE domain-containing protein [K02009]
QKW49_15920: energy-coupling factor ABC transporter substrate-binding protein [K02009]
cbiM (QKW49_13590): cobalt transporter CbiM [K02007]
QKW49_15915: energy-coupling factor ABC transporter permease [K02007]
cbiQ (QKW49_13580): cobalt ECF transporter T component CbiQ [K02008]
cbiQ (QKW49_15925): cobalt ECF transporter T component CbiQ [K02008]
QKW49_13575: ABC transporter ATP-binding protein [K02006]
QKW49_15825: ATP-binding cassette domain-containing protein [K02006]
QKW49_15930: ATP-binding cassette domain-containing protein [K02006]
QKW49_13715: biotin transporter BioY [K03523]
QKW49_06215: energy-coupling factor transporter transmembrane component T [K16785]
QKW49_12360: energy-coupling factor transporter transmembrane component T [K16785]
QKW49_18400: energy-coupling factor transporter transmembrane component T [K16785]
QKW49_06225: ATP-binding cassette domain-containing protein [K16786; EC 7.-.-.-]
QKW49_12370: energy-coupling factor transporter ATPase [K16786; EC 7.-.-.-]
QKW49_18390: ABC transporter ATP-binding protein [K16786; EC 7.-.-.-]
QKW49_06220: ABC transporter ATP-binding protein [K16787; EC 7.-.-.-]
QKW49_12365: energy-coupling factor transporter ATPase [K16787; EC 7.-.-.-]
QKW49_18395: ABC transporter ATP-binding protein [K16787; EC 7.-.-.-]
QKW49_16445: ABC transporter permease [K09692]
QKW49_16450: ABC transporter ATP-binding protein [K09693; EC 7.5.2.4]
QKW49_02840: ABC transporter permease [K19310]
QKW49_02845: ABC transporter permease [K19310]
QKW49_02850: ABC transporter ATP-binding protein [K19309]
QKW49_13760: ABC transporter permease [K20460]
QKW49_13755: ABC transporter permease [K20461]
QKW49_13765: ABC transporter ATP-binding protein [K20459]
QKW49_18600: hypothetical protein [K16905]
QKW49_18595: hypothetical protein [K16906]
QKW49_18590: ABC transporter ATP-binding protein [K16907; EC 7.6.2.-]
ftsX (QKW49_13535): permease-like cell division protein FtsX [K09811]
QKW49_18945: permease-like cell division protein FtsX [K09811]
ftsE (QKW49_13540): cell division ATP-binding protein FtsE [K09812]
QKW49_18940: ATP-binding cassette domain-containing protein [K09812]
QKW49_24265: DUF6449 domain-containing protein [K16919]
QKW49_24260: ABC transporter ATP-binding protein [K16921]
QKW49_23345: ABC transporter ATP-binding protein [K14698; EC 7.-.-.-]
QKW49_23350: ABC transporter ATP-binding protein [K14699; EC 7.-.-.-]
QKW49_19035: ABC transporter ATP-binding protein [K18887]
QKW49_19040: ABC transporter ATP-binding protein [K18888]
QKW49_04580: Msr family ABC-F type ribosomal protection protein [K18231]
abc-f (QKW49_18905): ABC-F type ribosomal protection protein [K18231]

The pathway described above: ABC transporters - Petroclostridium sp. X23
KEGG pathway petr02010
Class: Environmental Information Processing > Membrane transport

The ATP-binding cassette (ABC) transporters form one of the largest known protein families, and are widespread in bacteria, archaea, and eukaryotes. They couple ATP hydrolysis to active transport of a wide variety of substrates such as ions, sugars, lipids, sterols, peptides, proteins, and drugs. The structure of a prokaryotic ABC transporter usually consists of three components; typically two integral membrane proteins each having six transmembrane segments, two peripheral proteins that bind and hydrolyze ATP, and a periplasmic (or lipoprotein) substrate-binding protein. Many of the genes for the three components form operons as in fact observed in many bacterial and archaeal genomes. On the other hand, in a typical eukaryotic ABC transporter, the membrane spanning protein and the ATP-binding protein are fused, forming a multi-domain protein with the membrane-spanning domain (MSD) and the nucleotide-binding domain (NBD).
